Organism: Homo sapiens
Evidence: text mining, prediction, high-throughput screens or automatic expansion of pathway diagrams; not curated as such by hand

Text-mined or predicted regulation:
EGF (Pro-epidermal growth factor) acts on [this gene product] [BEL-Large-Corpus; PMID 17081983]
Transcription factors without a cited paper, each regulates transcription of [this gene product]: CEBPA, CTCF, EGR1, FOXA1, GATA2, HNF4A, MITF, STAT1, TFAP2C [PAZAR, DoRothEA confidence D]; ESR1 [ENCODE-proximal, PAZAR, DoRothEA confidence D]; ETV4 [ReMap, DoRothEA confidence D]
Phosphorylation at Tyr383 by EGF [BEL-Large-Corpus; PMID 17081983]

Target: LOXL4
Identifier: Q96JB6
Protein name: Lysyl oxidase homolog 4